One subsystem of Gut microbiome atlas model msp_0253, a genome-scale metabolic model of unclassified Bilophila (metagenomic species pangenome msp_0253): 6 reactions.
The model file names no subsystems; reactions are grouped by the subsystem or pathway that their identifiers have in BiGG, VMH, KEGG or MetaCyc, so a group may be only a fragment of its pathway.

1. Tetrahydrofolate:L-glutamate gamma-ligase (ADP-forming), EC 6.3.2.17
   ATP + L-Glutamate + Tetrahydrofolate → ADP + Phosphate + H+ + THF-L-glutamate  (cytosol)

2. 2-Amino-4-hydroxy-6-hydroxymethyl-7,8-dihydropteridine:4-, EC 2.5.1.15
   ABEE + 6-hydroxymethyl dihydropterin → H2O + Dihydropteroate  (cytosol)

3. 7,8-dihydropteroate:L-glutamate ligase (ADP-forming), EC 6.3.2.12, 6.3.2.17
   ATP + L-Glutamate + Dihydropteroate → ADP + Phosphate + H+ + Dihydrofolate  (cytosol)

4. 2-Amino-4-hydroxy-6-hydroxymethyl-7,8-dihydropteridine-, EC 2.5.1.15
   ABEE + 2-Amino-4-hydroxy-6-hydroxymethyl-7-8-dihydropteridinediphosphate → PPi + Dihydropteroate  (cytosol)

5. 2-Amino-4-hydroxy-6-(erythro-1,2,3-trihydroxypropyl), EC 4.2.3.12
   7,8-Dihydroneopterin 3'-triphosphate ⇌ H+ + Triphosphate + 6-Pyruvoyltetrahydropterin  (cytosol)

6. 2-Amino-4-hydroxy-6-(erythro-1,2,3-trihydroxypropyl), EC 3.1.3.1
   3 H2O + 7,8-Dihydroneopterin 3'-triphosphate → 3 Phosphate + 3 H+ + Dihydroneopterin  (cytosol)

Subsystem: Folate biosynthesis